Purine biosynthesis in Aquicella siphonis SGT-108

Genome GCF_902459485.1 (Gammaproteobacteria); 15 of 20 orthologous groups present.

- PurF, Glutamine phosphoribosylpyrophosphate amidotransferase (COG0034; EC 2.4.2.14): AQULUS_RS09215 (WP_148339867.1, 500 aa)
- PurD, Phosphoribosylamine-glycine ligase (COG0151; EC 6.3.4.13): AQULUS_RS01235 (WP_148337854.1, 471 aa), AQULUS_RS09210 (WP_197737341.1, 439 aa)
- PurN, Folate-dependent phosphoribosylglycinamide formyltransferase (COG0299; EC 2.1.2.2): AQULUS_RS09205 (WP_148339865.1, 193 aa)
- PurT, Formate-dependent phosphoribosylglycinamide formyltransferase (COG0027; EC 2.1.2.-): AQULUS_RS04675 (WP_148338939.1, 395 aa)
- PurL1, Phosphoribosylformylglycinamidine (FGAM) synthase, synthetase domain (COG0046; EC 6.3.5.3): AQULUS_RS09235 (WP_148339871.1, 779 aa)
- PurL2, Phosphoribosylformylglycinamidine (FGAM) synthase, glutamine amidotransferase domain (COG0047; EC 6.3.5.3): AQULUS_RS09225 (WP_172622808.1, 417 aa)
- PurM, Phosphoribosylaminoimidazole (AIR) synthetase (COG0150; EC 6.3.3.1): AQULUS_RS09230 (WP_148339870.1, 347 aa)
- PurE, Phosphoribosylcarboxyaminoimidazole (NCAIR) mutase (COG0041; EC 5.4.99.18): AQULUS_RS09185 (WP_148339861.1, 164 aa)
- PurC, Phosphoribosylaminoimidazole-succinocarboxamide (SAICAR) synthase (COG0152; EC 6.3.2.6): AQULUS_RS09220 (WP_148339868.1, 330 aa)
- PurB, Adenylosuccinate lyase (COG0015; EC 4.3.2.2): AQULUS_RS07205 (WP_148339400.1, 455 aa)
- PurH, Phosphoribosylaminoimidazolecarboxamide formyltransferase (AICAR transformylase) (COG0138; EC 2.1.2.3): AQULUS_RS09190 (WP_148339862.1, 513 aa)
- PurA, Adenylosuccinate synthase (COG0104; EC 6.3.4.4): AQULUS_RS02045 (WP_148338154.1, 443 aa)
- GuaB, IMP dehydrogenase/GMP reductase (COG0516; EC 1.1.1.205): AQULUS_RS00500 (WP_148337581.1, 351 aa), AQULUS_RS07900 (WP_172622783.1, 496 aa)
- GuaA1, GMP synthase, glutamine amidotransferase domain (COG0518; EC 6.3.5.2): AQULUS_RS07895 (WP_148339520.1, 523 aa), AQULUS_RS11405 (WP_148340397.1, 236 aa)
- GuaA2, GMP synthase, PP-ATPase domain/subunit (COG0519; EC 6.3.5.2): AQULUS_RS07895 (WP_148339520.1, 523 aa)
Not found in this genome: PurU (COG0788), PurS (COG1828), PurK (COG0026), PurP (COG1759), PurO (COG3363)
